Organism: Fodinibius salipaludis. Proteins placed by automatic annotation (unreviewed entries).

Sub-pathway: prephenate from chorismate
Step 1 of 1: chorismate mutase (EC 5.4.99.5); prephenate dehydratase (EC 4.2.1.51). Genes: pheA (CK503_11835, A0A2A2G992)
  chorismate = prephenate [RHEA:13897]
  prephenate + H(+) = 3-phenylpyruvate + CO2 + H2O [RHEA:21648]

Pathway: prephenate biosynthesis (metabolic intermediate biosynthesis) in Fodinibius salipaludis.
